Tyrosine metabolism in Streptomyces qinglanensis CGMCC 4 6825
Subsystem of EMBL GEMs Streptomyces qinglanensis CGMCC 4 6825, a genome-scale metabolic model of Streptomyces qinglanensis CGMCC 4 6825. It holds 6 reactions and 5 genes.
The model file names no subsystems; reactions are grouped by the subsystem or pathway that their identifiers have in BiGG, VMH, KEGG or MetaCyc, so a group may be only a fragment of its pathway.

reaction | equation | compartment | EC | gene rule | PMID
34HPPOR: 4 Hydroxyphenylpyruvateoxygen oxidoreductase | 3-(4-Hydroxyphenyl)pyruvate + O2 → CO2 + Homogentisate | cytosol | 1.13.11.27 | WP_075001532.1 | -
HGNTOR: Homogentisateoxygen 1 2 oxidoreductase  decyclizing | O2 + Homogentisate → H+ + 4 Maleylacetoacetate | cytosol | 1.13.11.5 | WP_075000571.1 | -
MACACI: Maleylacetoacetate isomerase | 4 Maleylacetoacetate → 4 Fumarylacetoacetate | cytosol | 5.2.1.2 | - | -
FUMAC: Fumarylacetoacetase | H2O + 4 Fumarylacetoacetate → Acetoacetate + Fumarate + H+ | cytosol | 3.7.1.2 | WP_075003478.1 | -
5CM2HMUDI: 5 carboxymethyl 2 hydroxymuconate delta isomerase | 5-Carboxymethyl-2-hydroxymuconate → 5-Carboxy-2-oxohept-3-enedioate | cytosol | 5.3.3.10 | - | -
HHDDI: 2-hydroxyhepta-2,4-diene-1,7-dioate isomerase | 2-Hydroxyhepta-2-4-dienedioate ⇌ 2-Oxohept-3-ene-1,7-dioate | cytosol | - | WP_075001505.1 or WP_075002472.1 | -